Protein homeostasis > ubiquitin-proteasome system > 26S proteasome > 20S core particle > alpha-type components > component alpha type-1
Marchantia polymorpha, MapMan bin assignment (PLAZA 5.0)

Identifier: 19.2.5.1.1.1
Parent bin: Protein homeostasis > ubiquitin-proteasome system > 26S proteasome > 20S core particle > alpha-type components

Genes assigned to this bin (1):
- Mapoly0006s0307
